Organism: Exilibacterium tricleocarpae. Proteins placed by automatic annotation (unreviewed entries).

Member: thymidylate synthase (EC 2.1.1.45). Genes: thyA (FKG94_14905, A0A545TK72)
  dUMP + (6R)-5,10-methylene-5,6,7,8-tetrahydrofolate = 7,8-dihydrofolate + dTMP [RHEA:12104]

Pathway: dTTP biosynthesis (pyrimidine metabolism) in Exilibacterium tricleocarpae.
